Organism: Streptococcus pneumoniae R6. Proteins placed by automatic annotation (unreviewed entries).

Other members. Genes: mvaK2 (spr0340, Q8DR49), mvk (spr0338, Q8DR51)

Pathway: isopentenyl diphosphate biosynthesis via mevalonate pathway (isoprenoid biosynthesis) in Streptococcus pneumoniae R6.
